phaeogem Pelvetia canaliculata: adenine and adenosine salvage III
Organism: Pelvetia canaliculata
4 reactions and 19 genes.

reaction | equation | compartment | EC | gene rule | PMID
ADENODEAMIN-RXN: adenosine deaminase | adenosine + H2O + H+ => inosine + ammonium | cytosol | - | (P_canaliculata_contig23149_11261_1) or (P_canaliculata_contig49_17519_1) or (P_canaliculata_contig2672_12462_1) or (P_canaliculata_contig12057_2671_1) or (P_canaliculata_contig12496_3254_1) or (P_canaliculata_contig16749_8243_1 and P_canaliculata_contig23149_11261_1) or (P_canaliculata_contig9853_23964_1) or (P_canaliculata_contig95664_23584_1) or (P_canaliculata_contig51368_17930_1) or (P_canaliculata_contig4021_15828_1) or (P_canaliculata_contig1652_7969_1) or (P_canaliculata_contig60_19262_1) or (P_canaliculata_contig133037_4273_1) or (P_canaliculata_contig25_11908_1) or (P_canaliculata_contig78600_21548_1) | -
INOPHOSPHOR-RXN: inosine:orthophosphate ribosyltransferase | inosine + phosphate <=> hypoxanthine + α-D-ribose-1-phosphate | cytosol | - | (P_canaliculata_contig2_10007_1) or (P_canaliculata_contig20_10045_1) | -
HYPOXANPRIBOSYLTRAN-RXN: IMP:pyrophosphate phosphoribosyltransferase | hypoxanthine + 5-phospho-α-D-ribose 1-diphosphate => IMP + diphosphate | cytosol | - | (P_canaliculata_contig20436_10234_1) or (P_canaliculata_contig39323_15630_1) | -
ADENPHOSPHOR-RXN: Adenosine:orthophosphate ribosyltransferase | adenosine + phosphate <=> adenine + α-D-ribose-1-phosphate | cytosol | - | (P_canaliculata_contig2_10007_1) or (P_canaliculata_contig20_10045_1) | -

Genes: P_canaliculata_contig23149_11261_1, P_canaliculata_contig49_17519_1, P_canaliculata_contig2672_12462_1, P_canaliculata_contig12057_2671_1, P_canaliculata_contig12496_3254_1, P_canaliculata_contig16749_8243_1, P_canaliculata_contig9853_23964_1, P_canaliculata_contig95664_23584_1, P_canaliculata_contig51368_17930_1, P_canaliculata_contig4021_15828_1, P_canaliculata_contig1652_7969_1, P_canaliculata_contig60_19262_1, P_canaliculata_contig133037_4273_1, P_canaliculata_contig25_11908_1, P_canaliculata_contig78600_21548_1, P_canaliculata_contig2_10007_1, P_canaliculata_contig20_10045_1, P_canaliculata_contig20436_10234_1, P_canaliculata_contig39323_15630_1